RNA biosynthesis > transcriptional regulation > phosphatase-type transcription factor (DBP)
Medicago truncatula, MapMan bin assignment (PLAZA 5.0)

Identifier: 15.5.36
Parent bin: RNA biosynthesis > transcriptional regulation

Genes assigned to this bin (6):
- Medtr3g107880
- Medtr2g033000
- Medtr1g086350
- Medtr4g123080
- Medtr4g116420
- Medtr5g024340
